Protein homeostasis > ubiquitin-proteasome system > ubiquitin-fold protein conjugation > RUB/NEDD8 conjugation (neddylation) > RUB activating E1 heterodimer > small component AXR1/AXL
Zea mays, MapMan bin assignment (MapMan store resource 537)

Identifier: 19.2.2.3.2.2
Parent bin: Protein homeostasis > ubiquitin-proteasome system > ubiquitin-fold protein conjugation > RUB/NEDD8 conjugation (neddylation) > RUB activating E1 heterodimer

Genes assigned to this bin (2):
- LOC100193236 (uncharacterized LOC100193236)
- LOC542169 (NEDD8-activating enzyme E1 regulatory subunit AXR1)
